MapMan bin: Lipid metabolism > plastoglobule-associated activities > Fibrillin plastoglobule core protein *(FBN7)
Species: Solanum tuberosum
Database: MapMan bin assignment (Mercator4 v7, UniTato)
Identifier: 5.8.3
Parent bin: Lipid metabolism > plastoglobule-associated activities

Genes assigned to this bin (4):
- Soltu.DM.03G010310
- Soltu.DM.03G010320
- Soltu.DM.05G014780
- Soltu.DM.10G026910
